Organism: Marilutibacter maris. Proteins placed by automatic annotation (unreviewed entries).

Member: UDP-glucose 4-epimerase (EC 5.1.3.2). Genes: C9I47_2024 (A0A2U9TDQ3)
  UDP-alpha-D-glucose = UDP-alpha-D-galactose [RHEA:22168]

Pathway: galactose metabolism (carbohydrate metabolism) in Marilutibacter maris.
